One subsystem of EMBL GEMs Haloglycomyces albus DSM 45210, a genome-scale metabolic model of Haloglycomyces albus DSM 45210: 87 reactions and 58 genes.
The model file names no subsystems; reactions are grouped by the subsystem or pathway that their identifiers have in BiGG, VMH, KEGG or MetaCyc, so a group may be only a fragment of its pathway.

- Adenosine + H+ + H2O → Inosine + Ammonium in the cytosol. Adenosine deaminase (EC 3.5.4.4), encoded by WP_035534869.1 or WP_084471959.1.
- Inosine + Phosphate ⇌ Hypoxanthine + Alpha-D-Ribose 1-phosphate in the cytosol. Purine-nucleoside phosphorylase (Inosine) (EC 2.4.2.15), encoded by WP_025272085.1.
- H2O + Hypoxanthine + NAD+ → H+ + NADH + Xanthine in the cytosol. Hypoxanthine dehydrogenase (EC 1.17.1.4), encoded by WP_025274728.1 or WP_025274730.1.
- Phosphate + Xanthosine ⇌ Alpha-D-Ribose 1-phosphate + Xanthine in the cytosol. Purine-nucleoside phosphorylase (Xanthosine) (EC 2.4.2.1), encoded by WP_025272085.1.
- Adenosine + Phosphate ⇌ Adenine + Alpha-D-Ribose 1-phosphate in the cytosol. Purine-nucleoside phosphorylase (Adenosine) (EC 2.4.2.1), encoded by WP_025272085.1.
- Adenine + H+ + H2O → Hypoxanthine + Ammonium in the cytosol. Adenine deaminase (EC 3.5.4.2), encoded by WP_084471959.1.
- Hypoxanthine + 5-Phospho-alpha-D-ribose 1-diphosphate → IMP + Diphosphate in the cytosol. Hypoxanthine phosphoribosyltransferase (Hypoxanthine) (EC 2.4.2.8), encoded by WP_025272670.1.
- Deoxyinosine + Phosphate ⇌ 2-Deoxy-D-ribose 1-phosphate + Hypoxanthine in the cytosol. Purine-nucleoside phosphorylase (Deoxyinosine) (EC 2.4.2.4), encoded by WP_025272085.1.
- Deoxyuridine + Phosphate ⇌ 2-Deoxy-D-ribose 1-phosphate + Uracil in the cytosol. Deoxyuridine phosphorylase (EC 2.4.2.4), encoded by WP_025272085.1.
- Deoxyadenosine + Phosphate ⇌ 2-Deoxy-D-ribose 1-phosphate + Adenine in the cytosol. Purine-nucleoside phosphorylase (Deoxyadenosine) (EC 2.4.2.1), encoded by WP_025272085.1.
- Deoxyguanosine + Phosphate ⇌ 2-Deoxy-D-ribose 1-phosphate + Guanine in the cytosol. Purine-nucleoside phosphorylase (Deoxyguanosine) (EC 2.4.2.4), encoded by WP_025272085.1.
- Phosphate + Thymidine ⇌ 2-Deoxy-D-ribose 1-phosphate + Thymine in the cytosol. Thymidine phosphorylase (EC 2.4.2.4), encoded by WP_029767113.1.
- Guanine + 5-Phospho-alpha-D-ribose 1-diphosphate → GMP + Diphosphate in the cytosol. Guanine phosphoribosyltransferase (EC 2.4.2.8), encoded by WP_025272670.1 or WP_025274689.1.
- ATP + GMP ⇌ ADP + GDP in the cytosol. Guanylate kinase (GMP:ATP) (EC 2.7.4.8), encoded by WP_025274765.1.
- Guanosine + Phosphate ⇌ Guanine + Alpha-D-Ribose 1-phosphate in the cytosol. Purine-nucleoside phosphorylase (Guanosine) (EC 2.4.2.15), encoded by WP_025272085.1.
- Phosphate + Uridine ⇌ Alpha-D-Ribose 1-phosphate + Uracil in the cytosol. Pyrimidine-nucleoside phosphorylase (uracil) (EC 2.4.2.3), no gene assigned.
- 5-Phospho-alpha-D-ribose 1-diphosphate + Uracil → Diphosphate + UMP in the cytosol. Uracil phosphoribosyltransferase (EC 2.4.2.9), encoded by WP_025274695.1 or WP_084472038.1.
- H2O + UMP → Phosphate + Uridine in the cytosol. 5'-nucleotidase (UMP) (EC 3.1.3.5), encoded by WP_084472008.1.
- ATP + UMP ⇌ ADP + UDP in the cytosol. UMP kinase (EC 2.7.4.4), encoded by WP_035534613.1 or WP_084472052.1.
- Adenine + 5-Phospho-alpha-D-ribose 1-diphosphate → AMP + Diphosphate in the cytosol. Adenine phosphoribosyltransferase (EC 2.4.2.8), encoded by WP_025274689.1.
- H2O + NAD+ + Xanthine → H+ + NADH + Urate in the cytosol. Xanthine dehydrogenase (EC 1.17.1.4), encoded by WP_025274005.1 or WP_025274728.1 or WP_025274730.1.
- AMP + ATP ⇌ 2 ADP in the cytosol. Adenylate kinase (EC 2.7.4.3), encoded by WP_025273840.1.
- AMP + GTP ⇌ ADP + GDP in the cytosol. Adentylate kinase (GTP) (EC 2.7.4.4), encoded by WP_025273840.1.
- ATP → CAMP + Diphosphate in the cytosol. Adenylate cyclase (EC 4.6.1.1), encoded by WP_025272860.1 or WP_051462712.1 or WP_084471854.1.
- CAMP + H2O → AMP + H+ in the cytosol. 3',5'-cyclic-nucleotide phosphodiesterase (EC 3.1.4.53), encoded by WP_084471917.1.
- Adenosine + ATP → ADP + AMP + H+ in the cytosol. Adenosine kinase (EC 2.7.1.74), encoded by WP_025273840.1.
- ADPribose + H2O → AMP + 2 H+ + Alpha-D-Ribose 5-phosphate in the cytosol. ADPribose diphosphatase (EC 3.6.1.13), encoded by WP_025273604.1 or WP_025274747.1 or WP_025275007.1 or WP_084471804.1 or WP_084472125.1.
- 2 ATP + H+ → P1,P4-Bis(5'-adenosyl) tetraphosphate + Diphosphate in the cytosol. Ap4A synthetase (EC 2.7.7), encoded by WP_025272618.1.
- P1,P4-Bis(5'-adenosyl) tetraphosphate + H2O → 2 ADP + 2 H+ in the cytosol. Ap4A hydrolase (EC 3.6.1.41), encoded by WP_029767801.1.
- ATP + H+ + H2O → ITP + Ammonium in the cytosol. ATP amine hydrolysis (spontaneous) (EC 3.5.4.18), spontaneous (no gene).
- AMP + ITP ⇌ ADP + IDP in the cytosol. Adentylate kinase (ITP), encoded by WP_025273840.1.
- H2O + ITP → H+ + IDP + Phosphate in the cytosol. Nucleoside-triphosphatase (ITP) (EC 3.6.1.5), encoded by WP_084472054.1.
- H2O + ITP → H+ + IMP + Diphosphate in the cytosol. Nucleoside triphosphate pyrophosphorylase (itp) (EC 3.6.1.8), encoded by WP_025273582.1 or WP_035534471.1.
- Cytosine + H+ + H2O → Ammonium + Uracil in the cytosol. Cytosine deaminase (EC 3.5.4.1), encoded by WP_025273632.1 or WP_084472079.1.
- Cytidine + H+ + H2O → Ammonium + Uridine in the cytosol. Cytidine deaminase (EC 3.5.4.5), encoded by WP_025272078.1.
- ATP + CMP ⇌ ADP + CDP in the cytosol. Cytidylate kinase (CMP) (EC 2.7.4.25), encoded by WP_035534613.1.
- ATP + CDP ⇌ ADP + CTP in the cytosol. Nucleoside-diphosphate kinase (ATP:CDP) (EC 2.7.4.6), encoded by WP_025273652.1.
- CTP + H2O → CDP + H+ + Phosphate in the cytosol. Nucleoside-triphosphatase (CTP) (EC 3.6.1.5), encoded by WP_084472054.1.
- CDP + Reduced thioredoxin → DCDP + H2O + Oxidized thioredoxin in the cytosol. Ribonucleoside-diphosphate reductase (CDP) (EC 1.17.4.1), encoded by WP_025272894.1 or WP_025274111.1 or WP_025274233.1 or (WP_025272641.1 and WP_025272642.1).
- ATP + DCMP ⇌ ADP + DCDP in the cytosol. Cytidylate kinase (dCMP) (EC 2.7.4.25), encoded by WP_035534613.1.
- ATP + DCDP ⇌ ADP + DCTP in the cytosol. Nucleoside-diphosphate kinase (ATP:dCDP) (EC 2.7.4.6), encoded by WP_025273652.1.
- DCTP + H+ + H2O → DUTP + Ammonium in the cytosol. DCTP deaminase (EC 3.5.4.13), encoded by WP_025273014.1.
- DUTP + H2O → DUMP + H+ + Diphosphate in the cytosol. DUTP diphosphatase (EC 3.6.1.23), encoded by WP_025273968.1 or WP_035534471.1.
- DUMP + H2O → Deoxyuridine + Phosphate in the cytosol. 5'-nucleotidase (dUMP) (EC 3.1.3.89), encoded by WP_084472008.1.
- ATP + Deoxyuridine → ADP + DUMP + H+ in the cytosol. Deoxyuridine kinase (ATP:Deoxyuridine) (EC 2.7.1.21), encoded by WP_029768001.1.
- DUMP + 5,10-Methylenetetrahydrofolate → 7,8-Dihydrofolate + DTMP in the cytosol. Thymidylate synthase (EC 2.1.1.45), encoded by WP_025274067.1.
- ATP + DTMP ⇌ ADP + DTDP in the cytosol. DTMP kinase (EC 2.7.4.9), encoded by WP_025272714.1 or WP_084472034.1.
- ATP + DTDP ⇌ ADP + DTTP in the cytosol. Nucleoside-diphosphate kinase (ATP:dTDP) (EC 2.7.4.6), encoded by WP_025273652.1.
- DTTP + H2O → DTMP + H+ + Diphosphate in the cytosol. Nucleoside triphosphate pyrophosphorylase (dttp) (EC 3.6.1.19), encoded by WP_035534471.1.
- DTMP + H2O → Phosphate + Thymidine in the cytosol. 5'-nucleotidase (dTMP) (EC 3.1.3.89), encoded by WP_084472008.1.
- ATP + Thymidine → ADP + DTMP + H+ in the cytosol. Thymidine kinase (ATP:thymidine) (EC 2.7.1.21), encoded by WP_029768001.1.
- ATP + DUMP ⇌ ADP + DUDP in the cytosol. Uridylate kinase (dUMP) (EC 2.7.4.9), encoded by WP_025272714.1 or WP_035534613.1 or WP_084472034.1.
- ATP + DUDP ⇌ ADP + DUTP in the cytosol. Nucleoside-diphosphate kinase (ATP:dUDP) (EC 2.7.4.6), encoded by WP_025273652.1.
- DCTP + H2O → DCMP + H+ + Diphosphate in the cytosol. Nucleoside triphosphate pyrophosphorylase (dctp) (EC 3.6.1.65), encoded by WP_025273549.1 or WP_025274181.1 or WP_035534471.1.
- CTP + H2O → CMP + H+ + Diphosphate in the cytosol. Nucleoside triphosphate pyrophosphorylase (ctp) (EC 3.6.1.8), encoded by WP_025273549.1 or WP_025274181.1 or WP_035534471.1.
- Deoxyadenosine + H+ + H2O → Deoxyinosine + Ammonium in the cytosol. Deoxyadenosine deaminase (EC 3.5.4.4), encoded by WP_084471959.1.
- 2 GTP → 2 Diphosphate + Cyclic diguanosine monophosphate in the cytosol. Diguanylate cyclase, encoded by WP_025273757.1 or WP_025273758.1 or WP_025274008.1 or WP_051462710.1 or WP_084471903.1 or WP_084471917.1 or WP_084471995.1 or WP_084472078.1.
- GTP + 2 H2O → GMP + 2 H+ + 2 Phosphate in the cytosol. GTP diphosphohydrolase (EC 3.6.1.5), encoded by WP_084472105.1.
- GTP + H+ + H2O → Ammonium + XTP in the cytosol. GTP amine hydrolysis (spontaneous), spontaneous (no gene).
- H2O + XTP → H+ + Diphosphate + Xanthosine 5'-phosphate in the cytosol. Nucleoside triphosphate pyrophosphorylase (xtp) (EC 3.6.1.66), encoded by WP_025273582.1.
- H2O + 5-Phosphoguanylyl(3->5)guanosine → 2 GMP + H+ in the cytosol. Linear diguanylate phosphodiesterase, no gene assigned.
- ATP + GDP ⇌ ADP + GTP in the cytosol. Nucleoside-diphosphate kinase (ATP:GDP) (EC 2.7.4.6), encoded by WP_025273652.1.
- ATP + UDP ⇌ ADP + UTP in the cytosol. Nucleoside-diphosphate kinase (ATP:UDP) (EC 2.7.4.6), encoded by WP_025273652.1.
- H2O + UTP → H+ + Diphosphate + UMP in the cytosol. Nucleoside triphosphate pyrophosphorylase (utp) (EC 3.6.1.8), encoded by WP_035534471.1.
- ATP + H+ + Nicotinate D-ribonucleotide ⇌ Deamino-NAD+ + Diphosphate in the cytosol. Nicotinate-nucleotide adenylyltransferase (EC 2.7.7.18), encoded by WP_051462685.1.
- H2O + Xanthosine 5'-phosphate → Phosphate + Xanthosine in the periplasm. 5'-nucleotidase (XMP) (EC 3.1.3.5), encoded by WP_025274614.1.
- H2O + IMP → Inosine + Phosphate in the periplasm. 5'-nucleotidase (IMP) (EC 3.1.3.5), encoded by WP_025274614.1.
- H2O + UMP → Phosphate + Uridine in the periplasm. 5'-nucleotidase (UMP) (EC 3.1.3.5), encoded by WP_025274614.1.
- DCMP + H2O → Deoxycytidine + Phosphate in the periplasm. 5'-nucleotidase (dCMP) (EC 3.1.3.89), encoded by WP_025274614.1.
- CMP + H2O → Cytidine + Phosphate in the periplasm. 5'-nucleotidase (CMP) (EC 3.1.3.91), encoded by WP_025274614.1.
- DTMP + H2O → Phosphate + Thymidine in the periplasm. 5'-nucleotidase (dTMP) (EC 3.1.3.89), encoded by WP_025274614.1.
- DAMP + H2O → Deoxyadenosine + Phosphate in the periplasm. 5'-nucleotidase (dAMP) (EC 3.1.3.89), encoded by WP_025274614.1.
- AMP + H2O → Adenosine + Phosphate in the periplasm. 5'-nucleotidase (AMP) (EC 3.1.3.5), encoded by WP_025274614.1.
- DGMP + H2O → Deoxyguanosine + Phosphate in the periplasm. 5'-nucleotidase (dGMP) (EC 3.1.3.89), encoded by WP_025274614.1.
- GMP + H2O → Guanosine + Phosphate in the periplasm. 5'-nucleotidase (GMP) (EC 3.1.3.5), encoded by WP_025274614.1.
- GTP + H2O → GDP + H+ + Phosphate in the cytosol. Nucleoside-triphosphatase (GTP) (EC 3.6.5.6), encoded by WP_084472054.1.
- GTP + H2O → GMP + H+ + Diphosphate in the cytosol. Nucleoside triphosphate pyrophosphorylase (gtp) (EC 3.6.1.8), encoded by WP_025274181.1 or WP_035534471.1.
- ATP + H2O → AMP + H+ + Diphosphate in the cytosol. Nucleoside triphosphate pyrophosphorylase (atp) (EC 3.6.1.8), encoded by WP_035534471.1.
- ADP + Reduced thioredoxin → DADP + H2O + Oxidized thioredoxin in the cytosol. Ribonucleoside-diphosphate reductase (ADP) (EC 1.17.4.1), encoded by WP_025272894.1 or WP_025274111.1 or WP_025274233.1 or (WP_025272641.1 and WP_025272642.1).
- ATP + DAMP ⇌ ADP + DADP in the cytosol. Deoxyadenylate kinase (EC 2.7.4.3), encoded by WP_025272899.1 or WP_025273840.1.
- ATP + DADP ⇌ ADP + DATP in the cytosol. Nucleoside-diphosphate kinase (ATP:dADP) (EC 2.7.4.6), encoded by WP_025273652.1.
- DATP + H2O → DAMP + H+ + Diphosphate in the cytosol. Nucleoside triphosphate pyrophosphorylase (datp) (EC 3.6.1.19), encoded by WP_035534471.1.
- GDP + Reduced thioredoxin → DGDP + H2O + Oxidized thioredoxin in the cytosol. Ribonucleoside-diphosphate reductase (GDP) (EC 1.17.4.1), encoded by WP_025272894.1 or WP_025274111.1 or WP_025274233.1 or (WP_025272641.1 and WP_025272642.1).
- ATP + DGMP ⇌ ADP + DGDP in the cytosol. Deoxyguanylate kinase (dGMP:ATP) (EC 2.7.4.8), encoded by WP_025274765.1.
- ATP + DGDP ⇌ ADP + DGTP in the cytosol. Nucleoside-diphosphate kinase (ATP:dGDP) (EC 2.7.4.6), encoded by WP_025273652.1.
- DGTP + H2O → DGMP + H+ + Diphosphate in the cytosol. Nucleoside triphosphate pyrophosphorylase (dgtp) (EC 3.6.1.19), encoded by WP_025274181.1 or WP_035534471.1.
- Reduced thioredoxin + UDP → DUDP + H2O + Oxidized thioredoxin in the cytosol. Ribonucleoside-diphosphate reductase (UDP) (EC 1.17.4.1), encoded by WP_025272894.1 or WP_025274111.1 or WP_025274233.1 or (WP_025272641.1 and WP_025272642.1).

Genes: WP_035534869.1, WP_084471959.1, WP_025273840.1, WP_025272860.1, WP_051462712.1, WP_084471854.1, WP_025273604.1, WP_025274747.1, WP_025275007.1, WP_084471804.1, WP_084472125.1, WP_025274689.1, WP_029767801.1, WP_025272618.1, WP_025273632.1, WP_084472079.1, WP_025272078.1, WP_035534613.1, WP_025272899.1, WP_025273014.1, WP_025274765.1, WP_025273757.1, WP_025273758.1, WP_025274008.1, WP_051462710.1, WP_084471903.1, WP_084471917.1, WP_084471995.1, WP_084472078.1, WP_025272714.1, WP_084472034.1, WP_029768001.1, WP_025272085.1, WP_025273968.1, WP_035534471.1, WP_084472105.1, WP_025272670.1, WP_025274728.1, WP_025274730.1, WP_025273652.1, WP_051462685.1, WP_084472008.1, WP_025274614.1, WP_084472054.1, WP_025274181.1, WP_025273582.1, WP_025273549.1, WP_025272894.1, WP_025274111.1, WP_025274233.1, WP_025272641.1, WP_025272642.1, WP_029767113.1, WP_025274067.1, WP_084472052.1, WP_025274695.1, WP_084472038.1, WP_025274005.1

Subsystem: Nucleotide Salvage Pathway